Organism: Oropetium thomaeum
Source: MapMan bin assignment (PLAZA 5.0)

Genes assigned to this bin (3):
- Ot_Chr5_g03706
- Ot_Chr5_gn36202
- Ot_Chr9_g25487

MapMan bin: Cell cycle organisation > mitosis and meiosis > meiotic recombination > meiotic crossover > class I interference-sensitive crossover pathway > SHOC1-PTD heterodimer > component PTD
Identifier: 13.3.5.5.1.4.1
Parent bin: Cell cycle organisation > mitosis and meiosis > meiotic recombination > meiotic crossover > class I interference-sensitive crossover pathway > SHOC1-PTD heterodimer
